# Amino acid metabolism > biosynthesis > pyruvate family > pyruvate-derived amino acids > leucine > 3-isopropylmalate dehydrogenase

Organism: Triticum aestivum
Source: MapMan bin assignment (PLAZA 5.0)

Genes assigned to this bin (5):
LOC123047518, LOC123064221, LOC123191140, LOC123055314, LOC123073544

Identifier: 4.1.3.2.5.3
Parent bin: Amino acid metabolism > biosynthesis > pyruvate family > pyruvate-derived amino acids > leucine
